Organism: Oleiharenicola lentus. Proteins placed by automatic annotation (unreviewed entries).

Sub-pathway: L-leucine from 3-methyl-2-oxobutanoate
Step 1 of 4: 2-isopropylmalate synthase (EC 2.3.3.13). Genes: leuA (ESB00_06140, A0A4Q1C921)
  3-methyl-2-oxobutanoate + acetyl-CoA + H2O = (2S)-2-isopropylmalate + CoA + H(+) [RHEA:21524]
Step 2 of 4: 3-isopropylmalate dehydratase (EC 4.2.1.33). Genes: leuD (ESB00_16105, A0A4Q1C4B0), leuC (ESB00_16100, A0A4Q1C4M3)
  (2R,3S)-3-isopropylmalate = (2S)-2-isopropylmalate [RHEA:32287]
Step 3 of 4: 3-isopropylmalate dehydrogenase (EC 1.1.1.85). Genes: leuB (ESB00_06150, A0A4Q1C908), ESB00_10840 (A0A4V1M6R7)
  (2R,3S)-3-isopropylmalate + NAD(+) = 4-methyl-2-oxopentanoate + CO2 + NADH [RHEA:32271]
Step 4 of 4: branched-chain-amino-acid transaminase (EC 2.6.1.42). Genes: ilvE (ESB00_11995, A0A4Q1CC75)
  L-leucine + 2-oxoglutarate = 4-methyl-2-oxopentanoate + L-glutamate [RHEA:18321]
  L-valine + 2-oxoglutarate = 3-methyl-2-oxobutanoate + L-glutamate [RHEA:24813]
  L-isoleucine + 2-oxoglutarate = (S)-3-methyl-2-oxopentanoate + L-glutamate [RHEA:24801]

Pathway: L-leucine biosynthesis (amino-acid biosynthesis) in Oleiharenicola lentus.
